Gluconeogenesis in Sulfurisphaera tokodaii 7

Genome GCF_000011205.1 (Crenarchaeota); 3 of 6 orthologous groups present.

- PpsA, Phosphoenolpyruvate synthase/pyruvate phosphate dikinase (COG0574; EC 2.7.9.1;EC 2.7.9.2): STK_RS03915 (WP_010978688.1, 309 aa), STK_RS06835 (WP_052846514.1, 784 aa)
  pyruvate + phosphate + ATP = phosphoenolpyruvate + AMP + diphosphate + H(+); pyruvate + ATP + H2O = phosphoenolpyruvate + AMP + phosphate + 2 H(+)
- PckG, Phosphoenolpyruvate carboxykinase, GTP-dependent (COG1274; EC 4.1.1.32): STK_RS05870 (WP_052846469.1, 599 aa)
  oxaloacetate + GTP = phosphoenolpyruvate + GDP + CO2
- SuhB, Archaeal fructose-1,6-bisphosphatase (COG0483; EC 3.1.3.11): STK_RS03115 (WP_010978527.1, 264 aa)
  beta-D-fructose 1,6-bisphosphate + H2O = beta-D-fructose 6-phosphate + phosphate
Not found in this genome: PckA (COG1866), Fbp (COG0158), FbpC (COG3855)
